L-leucine biosynthesis in Caldisalinibacter kiritimatiensis

Class: Amino-acid biosynthesis. Proteins placed by automatic annotation (unreviewed entries).

Sub-pathway: L-leucine from 3-methyl-2-oxobutanoate
Step 4 of 4: branched-chain-amino-acid transaminase (EC 2.6.1.42). Genes: L21TH_0747 (R1AVH8)
  L-valine + 2-oxoglutarate = 3-methyl-2-oxobutanoate + L-glutamate [RHEA:24813]
  L-leucine + 2-oxoglutarate = 4-methyl-2-oxopentanoate + L-glutamate [RHEA:18321]
  L-isoleucine + 2-oxoglutarate = (S)-3-methyl-2-oxopentanoate + L-glutamate [RHEA:24801]
